Pathway: Glycerophospholipid metabolism - Sinomonas cyclohexanicum
KEGG pathway ccyc00564
Organism: Sinomonas cyclohexanicum (Prokaryotes > Bacteria > Actinomycetota > Sinomonas)
The steps and any description are KEGG's general ones. This genome's genes are matched to them by orthology.
Class: Metabolism > Lipid metabolism

Reactions:
  Phosphatidate => CDP-diacylglycerol. CTP + Phosphatidate <=> Diphosphate + CDP-diacylglycerol (R01799, EC 2.7.7.41). Catalysed by phosphatidate cytidylyltransferase: SCMU_15350.
  1,2-Diacyl-sn-glycerol => Phosphatidate. ATP + 1,2-Diacyl-sn-glycerol <=> ADP + Phosphatidate (R02240, EC 2.7.1.107). Catalysed by diacylglycerol kinase (ATP): SCMU_26590.
  Phosphatidylcholine => Choline phosphate + 1,2-Diacyl-sn-glycerol. Phosphatidylcholine + H2O <=> 1,2-Diacyl-sn-glycerol + Choline phosphate (R01312, EC 3.1.4.3). Catalysed by phospholipase C: plcC_1 (SCMU_02190), plcC_2 (SCMU_31920), SCMU_36710.
  sn-Glycero-3-phosphocholine => sn-Glycerol 3-phosphate + Choline. sn-Glycero-3-phosphocholine + H2O <=> Choline + sn-Glycerol 3-phosphate (R01030, EC 3.1.4.46). Catalysed by glycerophosphoryl diester phosphodiesterase: SCMU_02820, SCMU_03700.
  sn-Glycerol 3-phosphate <=> Glycerone phosphate. sn-Glycerol 3-phosphate + NAD+ <=> Glycerone phosphate + NADH + H+ (R00842, EC 1.1.1.94). Catalysed by glycerol-3-phosphate dehydrogenase (NAD(P)+): gpsA (SCMU_24060).
  1-Acyl-sn-glycerol 3-phosphate => Phosphatidate. Phosphatidate + CoA <=> 1-Acyl-sn-glycerol 3-phosphate + Acyl-CoA (R02241, EC 2.3.1.51). Catalysed by 1-acyl-sn-glycerol-3-phosphate acyltransferase: SCMU_17610, plsC (SCMU_19750).
  sn-Glycerol 3-phosphate <=> Glycerone phosphate. sn-Glycerol 3-phosphate + NADP+ <=> Glycerone phosphate + NADPH + H+ (R00844, EC 1.1.1.94). Catalysed by glycerol-3-phosphate dehydrogenase (NAD(P)+): gpsA.
  sn-Glycerol 3-phosphate <=> Glycerone phosphate. sn-Glycerol 3-phosphate + FAD <=> Glycerone phosphate + FADH2 (R00848, EC 1.1.5.3). Catalysed by glycerol-3-phosphate dehydrogenase: SCMU_00930, SCMU_28280.
  Phosphatidylethanolamine => Ethanolamine phosphate + 1,2-Diacyl-sn-glycerol. Phosphatidylethanolamine + H2O <=> 1,2-Diacyl-sn-glycerol + Ethanolamine phosphate (R02052, EC 3.1.4.3). Catalysed by phospholipase C: plcC_1, plcC_2, SCMU_36710.
  sn-Glycero-3-phosphoethanolamine => Ethanolamine + sn-Glycerol 3-phosphate. sn-Glycero-3-phosphoethanolamine + H2O <=> Ethanolamine + sn-Glycerol 3-phosphate (R01470, EC 3.1.4.46). Catalysed by glycerophosphoryl diester phosphodiesterase: SCMU_02820, SCMU_03700.
  CDP-diacylglycerol => Phosphatidylglycerophosphate. CDP-diacylglycerol + sn-Glycerol 3-phosphate <=> CMP + Phosphatidylglycerophosphate (R01801, EC 2.7.8.5). Catalysed by CDP-diacylglycerol---glycerol-3-phosphate 3-phosphatidyltransferase: SCMU_16080.
  Phosphatidylglycerol => 1,2-Diacyl-sn-glycerol + 1,2-Diacyl-sn-glycerol. Phosphatidylglycerol + H2O <=> 1,2-Diacyl-sn-glycerol + sn-Glycerol 3-phosphate (R02027, EC 3.1.4.3). Catalysed by phospholipase C: plcC_1, plcC_2, SCMU_36710.
  CDP-diacylglycerol + Phosphatidylglycerol => Cardiolipin. Phosphatidylglycerol + CDP-diacylglycerol <=> Cardiolipin + CMP (R02030, EC 2.7.8.41). Catalysed by cardiolipin synthase (CMP-forming): pgsA2 (SCMU_15250).
  Phosphatidylglycerol => Cardiolipin. 2 Phosphatidylglycerol <=> Cardiolipin + Glycerol (R07390, EC 2.7.8.-). Catalysed by cardiolipin synthase A/B: SCMU_34230.
